One subsystem of AGORA2 Enterobacter cloacae ERR2221156, a genome-scale metabolic model of Enterobacter cloacae ERR2221156, version 2.01: 7 reactions and 9 genes.

- L-alanine + H+ + Pimeloyl-CoA <=> 8-Amino-7-oxononanoate + CO2 + CoA in the cytosol. 8-amino-7-oxononanoate synthase (EC 2.3.1.47), encoded by ERR2221156.contigs.RAST.CDS.1680. MetaNetX MNXR733.
- 8-Amino-7-oxononanoate + S-Adenosyl-L-methionine <=> S-Adenosyl-4-methylthio-2-oxobutanoate + 7,8-Diaminononanoate in the cytosol. adenosylmethionine-8-amino-7-oxononanoate transaminase (EC 2.6.1.62), encoded by ERR2221156.contigs.RAST.CDS.1682. MetaNetX MNXR700.
- ATP + CO2 + 7,8-Diaminononanoate => ADP + Dethiobiotin + 3 H+ + phosphate in the cytosol. dethiobiotin synthase (EC 6.3.3.3), encoded by ERR2221156.contigs.RAST.CDS.3941 or ERR2221156.contigs.RAST.CDS.1678. MetaNetX MNXR1455.
- S-Adenosyl-L-methionine + Dethiobiotin + Sulfur => Biotin + 5-Deoxyadenosine + H+ + L-methionine in the cytosol. Biotin synthase (EC 2.8.1.6), encoded by ERR2221156.contigs.RAST.CDS.1681. MetaNetX MNXR81823.
- d-biotin d-sulfoxide + H+ + NADH => Biotin + H2O + NAD+ in the cytosol. Biotin sulfoxide reductase (EC 1.-.-.-), encoded by ERR2221156.contigs.RAST.CDS.1613. MetaNetX MNXR26767.
- d-biotin d-sulfoxide + H+ + NADPH => Biotin + H2O + NADP+ in the cytosol. Biotin sulfoxide reductase (EC 1.-.-.-), encoded by ERR2221156.contigs.RAST.CDS.1613. MetaNetX MNXR26768.
- Holocarboxylase (biotin covalent bound to Lys residue of apoC) + ATP + Bicarbonate => ADP + Carboxybiotin-carboxyl-carrier protein + H+ + phosphate in the cytosol. biotin-carboxyl-carrier-protein:carbon-dioxide ligase (ADP-forming), encoded by unknown gene and ERR2221156.contigs.RAST.CDS.2169 and ERR2221156.contigs.RAST.CDS.2168 and ERR2221156.contigs.RAST.CDS.1711.

Subsystem: Biotin metabolism